One carbon pool by folate in Scandinavium goeteborgense
Subsystem of 1851514.13 (emmamglass/ProbioticsAndWomensHealth), a genome-scale metabolic model of Scandinavium goeteborgense. It holds 14 reactions and 16 genes.
The model file names no subsystems; reactions are grouped by the subsystem or pathway that their identifiers have in BiGG, VMH, KEGG or MetaCyc, so a group may be only a fragment of its pathway.
Identifiers like sgoe:A8O29_002700 are KEGG genes, often of other species, which seem to stand in for this genome's matching genes.

- 10-Formyltetrahydrofolate + L-Methionyl-tRNA <-> N-Formylmethionyl-tRNA + H+ + Tetrahydrofolate in the cytosol. 10-Formyltetrahydrofolate:L-methionyl-tRNA N-formyltransferase (EC 2.1.2.9), encoded by sgoe:A8O29_002700 or srb:P148_SR1C001G0826 or para:BTO02_28405 or eat:EAT1b_2867.
- NADH + H+ + Dihydrofolate <-> NAD + Tetrahydrofolate in the cytosol. 5,6,7,8-Tetrahydrofolate:NAD+ oxidoreductase (EC 1.5.1.3), encoded by sgoe:A8O29_010695 or sgoe:A8O29_019380 or this:HZT40_08735.
- NADP + Tetrahydrofolate <-> NADPH + H+ + Dihydrofolate in the cytosol. 5,6,7,8-tetrahydrofolate:NADP+ oxidoreductase (EC 1.5.1.3), encoded by sgoe:A8O29_010695 or sgoe:A8O29_019380 or this:HZT40_08735.
- NAD + Dihydrofolate <-> NADH + H+ + Folate in the cytosol. Dihydrofolate:NAD+ oxidoreductase (EC 1.5.1.3), encoded by sgoe:A8O29_019380 or this:HZT40_08735.
- Folate + 2 NADPH + 2 H+ <-> 2 NADP + Tetrahydrofolate in the cytosol. 5,6,7,8-Tetrahydrofolate:Nadp+ Oxidoreductase (EC 1.5.1.3), encoded by sgoe:A8O29_019380 or this:HZT40_08735.
- 2 H+ + Tetrahydrofolate + N-Formyl-GAR <-> H2O + 5-10-Methenyltetrahydrofolate + GAR in the cytosol. N2-Formyl-N1-(5-phospho-D-ribosyl)glycinamide formyltransferase (EC 2.1.2.2), encoded by sgoe:A8O29_009255 or sgoe:A8O29_006315.
- H+ + 10-Formyltetrahydrofolate <-> H2O + 5-10-Methenyltetrahydrofolate in the cytosol. Methenyltetrahydrofolate Cyclohydrolase (EC 3.5.4.9), encoded by sgoe:A8O29_017200.
- NADPH + 5-10-Methenyltetrahydrofolate <-> NADP + 5-10-Methylenetetrahydrofolate in the cytosol. Methylenetetrahydrofolate Dehydrogenase (Nadp+) (EC 1.5.1.5), encoded by sgoe:A8O29_017200.
- NADH + H+ + 5-10-Methylenetetrahydrofolate <-> 5-Methyltetrahydrofolate + NAD in the cytosol. 5-Methyltetrahydrofolate:Nad+ Oxidoreductase (EC 1.5.1.20), encoded by bbar:RHAL1_02630 or sgoe:A8O29_021995.
- NADPH + H+ + 5-10-Methylenetetrahydrofolate <-> NADP + 5-Methyltetrahydrofolate in the cytosol. 5,10-methylenetetrahydrofolate reductase (FADH)-(NADP) (EC 1.5.1.20), encoded by bbar:RHAL1_02630 or sgoe:A8O29_021995.
- 2 NAD + Tetrahydrofolate <-> 2 NADH + 2 H+ + Folate in the cytosol. 5,6,7,8-Tetrahydrofolate:NAD+ oxidoreductase (EC 1.5.1.3), encoded by sgoe:A8O29_019380 or this:HZT40_08735.
- NADP + Dihydrofolate <-> NADPH + H+ + Folate in the cytosol. Dihydrofolate:NADP+ oxidoreductase (EC 1.5.1.3), encoded by sgoe:A8O29_019380 or this:HZT40_08735.
- 5-Formyltetrahydrofolate + H+ -> 5-10-Methenyltetrahydrofolate + H2O in the cytosol. RXN-6321 (EC 2.1.2.10), encoded by sgoe:A8O29_004450 or bsed:DN745_17140.
- ATP + 5-Formyltetrahydrofolate -> ADP + Phosphate + 5-10-Methenyltetrahydrofolate in the cytosol. 5-Formyltetrahydrofolate Cyclo-Ligase (EC 6.3.3.2), encoded by thef:E1B22_06155 or sgoe:A8O29_004415.

Genes: sgoe:A8O29_002700, srb:P148_SR1C001G0826, para:BTO02_28405, eat:EAT1b_2867, sgoe:A8O29_004450, bsed:DN745_17140, thef:E1B22_06155, sgoe:A8O29_004415, sgoe:A8O29_010695, sgoe:A8O29_019380, this:HZT40_08735, bbar:RHAL1_02630, sgoe:A8O29_021995, sgoe:A8O29_009255, sgoe:A8O29_006315, sgoe:A8O29_017200